Peptidoglycan biosynthesis in Corallococcus sicarius

Class: Cell wall biogenesis. Proteins placed by automatic annotation (unreviewed entries).

Member: D-alanine--D-alanine ligase (EC 6.3.2.4). Genes: ddl (D7X12_13805, A0A3A8NFU7)
  2 D-alanine + ATP = D-alanyl-D-alanine + ADP + phosphate + H(+) [RHEA:11224]
Member: UDP-N-acetylmuramate dehydrogenase (EC 1.3.1.98). Genes: murB (D7X12_13800, A0A3A8NFV3)
  UDP-N-acetyl-alpha-D-muramate + NADP(+) = UDP-N-acetyl-3-O-(1-carboxyvinyl)-alpha-D-glucosamine + NADPH + H(+) [RHEA:12248]
Member: glutamate racemase (EC 5.1.1.3). Genes: murI (D7X12_23830, A0A3A8N527)
  L-glutamate = D-glutamate [RHEA:12813]
Member: UDP-N-acetylmuramoyl-L-alanine--D-glutamate ligase (EC 6.3.2.9). Genes: murD (D7X12_13780, A0A3A8NT69)
  UDP-N-acetyl-alpha-D-muramoyl-L-alanine + D-glutamate + ATP = UDP-N-acetyl-alpha-D-muramoyl-L-alanyl-D-glutamate + ADP + phosphate + H(+) [RHEA:16429]
Member: UDP-N-acetylglucosamine 1-carboxyvinyltransferase (EC 2.5.1.7). Genes: murA (D7X12_09300, A0A3A8NLI5)
  phosphoenolpyruvate + UDP-N-acetyl-alpha-D-glucosamine = UDP-N-acetyl-3-O-(1-carboxyvinyl)-alpha-D-glucosamine + phosphate [RHEA:18681]
Member: UDP-N-acetylmuramate--L-alanine ligase (EC 6.3.2.8). Genes: murC (D7X12_13795, A0A3A8NPZ1)
  UDP-N-acetyl-alpha-D-muramate + L-alanine + ATP = UDP-N-acetyl-alpha-D-muramoyl-L-alanine + ADP + phosphate + H(+) [RHEA:23372]
Member: UDP-N-acetylmuramoyl-L-alanyl-D-glutamate--2,6-diaminopimelate ligase (EC 6.3.2.13). Genes: murE (D7X12_13765, A0A3A8NI28)
  UDP-N-acetyl-alpha-D-muramoyl-L-alanyl-D-glutamate + meso-2,6-diaminopimelate + ATP = UDP-N-acetyl-alpha-D-muramoyl-L-alanyl-gamma-D-glutamyl-meso-2,6-diaminopimelate + ADP + phosphate + H(+) [RHEA:23676]
Member: peptidoglycan glycosyltransferase (EC 2.4.99.28). Genes: pbpC (D7X12_35730, A0A3A8MQ04), rodA (D7X12_38380, A0A3A8MV68), D7X12_32040 (A0A3A8MY45), mtgA (D7X12_28355, A0A3A8N002), D7X12_26215 (A0A3A8N3G6), D7X12_23000 (A0A3A8N5C8), mtgA (D7X12_03945, A0A3A8NUA1)
  [GlcNAc-(1->4)-Mur2Ac(oyl-L-Ala-gamma-D-Glu-L-Lys-D-Ala-D-Ala)](n)-di-trans,octa-cis-undecaprenyl diphosphate + beta-D-GlcNAc-(1->4)-Mur2Ac(oyl-L-Ala-gamma-D-Glu-L-Lys-D-Ala-D-Ala)-di-trans,octa-cis-undecaprenyl diphosphate = [GlcNAc-(1->4)-Mur2Ac(oyl-L-Ala-gamma-D-Glu-L-Lys-D-Ala-D-Ala)](n+1)-di-trans,octa-cis-undecaprenyl diphosphate + di-trans,octa-cis-undecaprenyl diphosphate + H(+) [RHEA:23708]
Member: UDP-N-acetylmuramoyl-tripeptide--D-alanyl-D-alanine ligase (EC 6.3.2.10). Genes: murF (D7X12_13770, A0A3A8NIM4)
  D-alanyl-D-alanine + UDP-N-acetyl-alpha-D-muramoyl-L-alanyl-gamma-D-glutamyl-meso-2,6-diaminopimelate + ATP = UDP-N-acetyl-alpha-D-muramoyl-L-alanyl-gamma-D-glutamyl-meso-2,6-diaminopimeloyl-D-alanyl-D-alanine + ADP + phosphate + H(+) [RHEA:28374]
Member: phospho-N-acetylmuramoyl-pentapeptide-transferase (EC 2.7.8.13). Genes: mraY (D7X12_13775, A0A3A8NM20)
  UDP-N-acetyl-alpha-D-muramoyl-L-alanyl-gamma-D-glutamyl-meso-2,6-diaminopimeloyl-D-alanyl-D-alanine + di-trans,octa-cis-undecaprenyl phosphate = di-trans,octa-cis-undecaprenyl diphospho-N-acetyl-alpha-D-muramoyl-L-alanyl-D-glutamyl-meso-2,6-diaminopimeloyl-D-alanyl-D-alanine + UMP [RHEA:28386]
Member: undecaprenyldiphospho-muramoylpentapeptide beta-N-acetylglucosaminyltransferase (EC 2.4.1.227). Genes: murG (D7X12_13790, A0A3A8NUR5)
  di-trans,octa-cis-undecaprenyl diphospho-N-acetyl-alpha-D-muramoyl-L-alanyl-D-glutamyl-meso-2,6-diaminopimeloyl-D-alanyl-D-alanine + UDP-N-acetyl-alpha-D-glucosamine = di-trans,octa-cis-undecaprenyl diphospho-[N-acetyl-alpha-D-glucosaminyl-(1->4)]-N-acetyl-alpha-D-muramoyl-L-alanyl-D-glutamyl-meso-2,6-diaminopimeloyl-D-alanyl-D-alanine + UDP + H(+) [RHEA:31227]
Other members. Genes: D7X12_36610 (A0A3A8MLA7), D7X12_30825 (A0A3A8N0L1), D7X12_14570 (A0A3A8NF05), murJ (D7X12_02275, A0A3A8P7G5)
